Organism: Amborella trichopoda
Source: AmborellaCyc enzyme list, placed on PMN pathways by enzyme name (computationally predicted pathway/genome database)

Reaction steps:
1. L-phenylalanine => trans-cinnamate + ammonium (EC 4.3.1.25, 4.3.1.24)
   enzyme: phenylalanine ammonia-lyase, encoded by V1.0_SCAFFOLD00148.59, V1.0_SCAFFOLD00024.177, V1.0_SCAFFOLD00024.178, V1.0_SCAFFOLD00024.181, V1.0_SCAFFOLD00032.129
2. H+ + trans-cinnamate + dioxygen + NADPH => H2O + NADP+ + 4-coumarate (EC 1.14.13.11)
   enzyme: cinnamate 4-hydroxylase, encoded by V1.0_SCAFFOLD00025.258, V1.0_SCAFFOLD00077.91

Genes (7): V1.0_SCAFFOLD00148.59, V1.0_SCAFFOLD00024.177, V1.0_SCAFFOLD00024.178, V1.0_SCAFFOLD00024.181, V1.0_SCAFFOLD00032.129, V1.0_SCAFFOLD00025.258, V1.0_SCAFFOLD00077.91

Pathway name: phenylpropanoid biosynthesis, initial reactions

Identifier: PWY1F-467
Pathway class: Cinnamate Biosynthesis
Part of: superpathway of scopolin and esculin biosynthesis
Linked pathways: 4-coumarate -> free phenylpropanoid acid biosynthesis -> phenylpropanoid biosynthesis -> flavonoid biosynthesis
Evidence in the reference record: experimental
References: PMID 15276452, 9449848, 9235908

Summary (from the reference record of this pathway):
The enzyme catalyzing the reaction from phenylalanin to trans-cinnamate, i.e. phenylalanine ammonia-lyase (PAL) has been characterized in Arabidopsis thaliana [PMID 15276452]. The next step is catalyzed by a cytochrome P450 dependent monooxygenase, i.e. cinnamate-4-hydroxylase that has been found together with its corresponding reductase in Arabidopsis. Its molecular function has been confirmed as recombinant proteins in yeast [PMID 9449848] [PMID 9235908]. Coumarate is a branching compound that gives rise to a variety of secondary compounds such as flavonoids, stilbenes and lignin.
